Nucleotide metabolism > deoxynucleotides > salvage pathway > nucleoside diphosphate kinase
Amborella trichopoda, MapMan bin assignment (PLAZA 5.0)

Identifier: 6.3.2.4
Parent bin: Nucleotide metabolism > deoxynucleotides > salvage pathway

Genes assigned to this bin (3):
- ATR0602G085
- ATR0665G191
- ATR0824G250
